MapMan bin: Protein homeostasis > ubiquitin-proteasome system > ubiquitin-fold protein conjugation > SUMO conjugation (sumoylation) > SUMO E3 ligase activities
Species: Ceratophyllum demersum
Database: MapMan bin assignment (PLAZA 5.0)
Identifier: 19.2.2.2.4
Parent bin: Protein homeostasis > ubiquitin-proteasome system > ubiquitin-fold protein conjugation > SUMO conjugation (sumoylation)
Child terms with annotated genes: Protein homeostasis > ubiquitin-proteasome system > ubiquitin-fold protein conjugation > SUMO conjugation (sumoylation) > SUMO E3 ligase activities > E3 ligase (SIZ1) (3); Protein homeostasis > ubiquitin-proteasome system > ubiquitin-fold protein conjugation > SUMO conjugation (sumoylation) > SUMO E3 ligase activities > E3 ligase (HPY2/NSE2) (1)

Protein homeostasis > ubiquitin-proteasome system > ubiquitin-fold protein conjugation > SUMO conjugation (sumoylation) > SUMO E3 ligase activities > E3 ligase (SIZ1) (3):
CDE04G1160, CDE07G0821, CDE09G0084

Protein homeostasis > ubiquitin-proteasome system > ubiquitin-fold protein conjugation > SUMO conjugation (sumoylation) > SUMO E3 ligase activities > E3 ligase (HPY2/NSE2) (1):
- CDE08G0579
